S-adenosylmethioninamine biosynthesis in Verticillium longisporum

Class: Amine and polyamine biosynthesis. Proteins placed by automatic annotation (unreviewed entries).

Other members. Genes: BN1708_012687 (A0A0G4LC18), BN1708_015948 (A0A0G4MB70)
